Regulon: Vang0017s00340 targets
Species: Vigna angularis
Database: PlantRegMap
Method: promoter motif matches that lie in conserved elements or pass the FunTFBS conservation filter

Targets with a functional binding site (FunTFBS) (65):
Vang0002ss00260, Vang0002ss01820, Vang0005s01950, Vang0010ss01780, Vang0017s00980, Vang0032ss00690, Vang0033ss01430, Vang0058ss00500, Vang0069ss00620, Vang0069ss00670, Vang0071ss00130, Vang0110s00020, Vang0156s00540, Vang0162s00300, Vang0162s00320, Vang01g07920, Vang01g08960, Vang01g13380, Vang01g19200, Vang0216s00180, Vang0221s00390, Vang0238s00010, Vang0238s00190, Vang0272s00140, Vang0272s00180,
Vang0372s00200, Vang03g01380, Vang03g04710, Vang03g05380, Vang03g09660, Vang03g09700, Vang03g09910, Vang03g11620, Vang03g14500, Vang0496s00090, Vang04g01480, Vang04g02280, Vang05g02040, Vang05g03000, Vang05g09920, Vang06g00380, Vang06g00990, Vang06g04100, Vang06g05010, Vang06g11260, Vang06g14210, Vang06g23830, Vang06g24860, Vang06g25590, Vang07g01390,
Vang07g01850, Vang07g02760, Vang07g04190, Vang07g04920, Vang08g02060, Vang08g03490, Vang08g06730, Vang1000s00010, Vang1069s00010, Vang10g04630, Vang1147s00030, Vang11g00370, Vang11g02920, Vang11g09450, Vang11g09650

Targets with a motif in a conserved element (148):
Vang03g02980, Vang07g02430, Vang05g04090, Vang06g12870, Vang05g02980, Vang11g09480, Vang0021ss02240, Vang04g14320, Vang02g03370, Vang11g04500, Vang04g15180, Vang08g00060, Vang11g14190, Vang0052ss00170, Vang0090s00010, Vang06g02380, Vang0010ss01320, Vang11g03950, Vang0387s00190, Vang03g17150, Vang11g04540, Vang04g06990, Vang03g01280, Vang05g03320, Vang0021ss01200,
Vang04g01830, Vang09g07340, Vang01g18340, Vang0065ss00140, Vang03g06640, Vang11g17820, Vang01g06940, Vang0002ss00640, Vang01g05620, Vang01g06510, Vang04g17880, Vang0002ss00320, Vang03g17550, Vang06g05370, Vang03g12600, Vang01g09660, Vang11g07300, Vang11g02810, Vang01g18980, Vang0351s00070, Vang0228s00200, Vang0022ss02740, Vang0221s00290, Vang0217s00350, Vang04g06030,
Vang0010ss02050, Vang02g11630, Vang10g06550, Vang04g07020, Vang09g03030, Vang09g00940, Vang03g10380, Vang04g02290, Vang02g13820, Vang05g06850, Vang02g11330, Vang0370s00060, Vang07g00230, Vang0471s00020, Vang0789s00080, Vang09g05970, Vang0452s00100, Vang05g03410, Vang04g00290, Vang11g04420, Vang05g09140, Vang07g02910, Vang0041ss00480, Vang05g09730, Vang0021ss01450,
Vang11g10360, Vang04g14440, Vang05g08010, Vang0156s00170, Vang06g24840, Vang11g04130, Vang0063ss00750, Vang07g01030, Vang11g10310, Vang10g06370, Vang0065ss00310, Vang0537s00020, Vang0069ss01210, Vang0764s00010, Vang02g02580, Vang03g14160, Vang07g01350, Vang06g13380, Vang06g13640, Vang0759s00020, Vang0065ss00270, Vang04g01840, Vang04g03580, Vang05g09000, Vang0364s00170,
Vang11g08760, Vang0419s00070, Vang11g13760, Vang05g01580, Vang0041ss00770, Vang0345s00210, Vang04g13180, Vang0021ss00020, Vang09g05420, Vang06g05670, Vang01g07850, Vang07g02630, Vang06g23670, Vang0027ss00880, Vang01g05000, Vang01g08050, Vang02g07780, Vang05g01040, Vang11g00770, Vang06g15270, Vang11g11200, Vang03g03640, Vang04g15430, Vang0387s00230, Vang05g03710,
Vang01g07050, Vang0022ss01650, Vang0039ss01010, Vang0164s00150, Vang0021ss00720, Vang05g06750, Vang0103s00380, Vang02g07900, Vang06g02960, Vang04g14750, Vang0300s00250, Vang11g13890, Vang01g16070, Vang02g00100, Vang05g10560, Vang03g03180, Vang03g12890, Vang0268s00130, Vang04g16190, Vang05g09110, Vang0022ss01280, Vang1163s00010, Vang0221s00130
